phytochelatins biosynthesis

Organism: Musa acuminata
Source: BananaCyc enzyme list, placed on PMN pathways by enzyme name (computationally predicted pathway/genome database)

Identifier: PWY-6745
Synonyms: biosynthesis of heavy metal-binding ligands
Pathway class: Detoxification
Evidence in the reference record: computational

Summary (from the reference record of this pathway):
Phytochelatins are oligomers of glutathione that function as metal chelators and are vital for heavy metal detoxification by organisms [PMID 19224399]. They are widely distributed among living organisms including fungi, algae, nematodes and higher plants. Phytochelatins are formed by the action of the enzyme phytochelatin synthase [PMID 21369921]. The enzyme mechanism has been studied in detail and it appears that the substrate is glutathione molecules with blocked thiol groups. Increase in the amount of heavy metals leads to glutathione being blocked, which in turn results in increased phytochelatin synthase activity in the cells [PMID 19067014, 19017114]. In higher plants the phytochelatins are transported to the vacuoles for the sequestering of metal ions away from proteins in the cytosol.

Reaction steps:
1. a phytochelatin + glutathione => a phytochelatin + glycine (EC 2.3.2.15; 2.3.2.15-RXN)
   enzyme: phytochelatin synthase, encoded by MA10_G08980, MA05_G19480, MA11_G06510, MA06_G16830, MA06_G24330

Genes (5): MA10_G08980, MA05_G19480, MA11_G06510, MA06_G16830, MA06_G24330
